Protein lipoylation via exogenous pathway in Malurus elegans

Class: Protein modification. Proteins placed by automatic annotation (unreviewed entries).

Sub-pathway: protein N(6)-(lipoyl)lysine from lipoate
Step 2 of 2: lipoyl amidotransferase (EC 2.3.1.200). Genes: Lipt1 (MALELE_R11064, A0A7K6H9U8)
  N(6)-[(R)-lipoyl]-L-lysyl-[glycine-cleavage complex H protein] + L-lysyl-[lipoyl-carrier protein] = L-lysyl-[glycine-cleavage complex H protein] + N(6)-[(R)-lipoyl]-L-lysyl-[lipoyl-carrier protein] [RHEA:16413]
  (R)-lipoyl-5'-AMP + L-lysyl-[lipoyl-carrier protein] = N(6)-[(R)-lipoyl]-L-lysyl-[lipoyl-carrier protein] + AMP + 2 H(+) [RHEA:20473]
